MapMan bin: Cytoskeleton organisation > microfilament network > actin polymerisation > actin capping protein heterodimer > component alpha
Species: Glycine max
Database: MapMan bin assignment (MapMan store resource 533)
Identifier: 20.2.2.7.1
Parent bin: Cytoskeleton organisation > microfilament network > actin polymerisation > actin capping protein heterodimer

Genes assigned to this bin (2):
- LOC100808405 (F-actin-capping protein subunit alpha)
- LOC100816980 (F-actin-capping protein subunit alpha)
